# Protein biosynthesis > cytosolic ribosome > large subunit (LSU) > LSU proteome component > RPL7 component

Organism: Galdieria sulphuraria
Source: MapMan bin assignment (Mercator4 X4, Ensembl Plants 39)

Genes assigned to this bin (1):
- Gasu_25440 (60S ribosomal protein L7e)

Identifier: 17.1.1.1.5
Parent bin: Protein biosynthesis > cytosolic ribosome > large subunit (LSU) > LSU proteome component
